Organism: Glutamicibacter creatinolyticus. Proteins placed by automatic annotation (unreviewed entries).

Sub-pathway: (S)-tetrahydrodipicolinate from L-aspartate
Step 1 of 4: aspartate kinase (EC 2.7.2.4). Genes: ask (GcLGCM259_0267, A0A5B7WS56)
  L-aspartate + ATP = 4-phospho-L-aspartate + ADP [RHEA:23776]
Step 2 of 4: aspartate-semialdehyde dehydrogenase (EC 1.2.1.11). Genes: asd (GcLGCM259_2124, A0A5B7WUX5)
  L-aspartate 4-semialdehyde + phosphate + NADP(+) = 4-phospho-L-aspartate + NADPH + H(+) [RHEA:24284]
Step 3 of 4: 4-hydroxy-tetrahydrodipicolinate synthase (EC 4.3.3.7). Genes: dapA (GcLGCM259_0877, A0A5B7WUA9)
  L-aspartate 4-semialdehyde + pyruvate = (2S,4S)-4-hydroxy-2,3,4,5-tetrahydrodipicolinate + H2O + H(+) [RHEA:34171]
Step 4 of 4: 4-hydroxy-tetrahydrodipicolinate reductase (EC 1.17.1.8). Genes: dapB (GcLGCM259_0874, A0A5B7WTR4)
  (S)-2,3,4,5-tetrahydrodipicolinate + NADP(+) + H2O = (2S,4S)-4-hydroxy-2,3,4,5-tetrahydrodipicolinate + NADPH + H(+) [RHEA:35331]
  (S)-2,3,4,5-tetrahydrodipicolinate + NAD(+) + H2O = (2S,4S)-4-hydroxy-2,3,4,5-tetrahydrodipicolinate + NADH + H(+) [RHEA:35323]

Sub-pathway: DL-2,6-diaminopimelate from (S)-tetrahydrodipicolinate
Step 1 of 1: diaminopimelate dehydrogenase (EC 1.4.1.16). Genes: GcLGCM259_2435 (A0A5B7WW73)
  meso-2,6-diaminopimelate + NADP(+) + H2O = (S)-2-amino-6-oxoheptanedioate + NH4(+) + NADPH + H(+) [RHEA:13561]

Sub-pathway: LL-2,6-diaminopimelate from (S)-tetrahydrodipicolinate (succinylase route)
Step 1 of 3: 2,3,4,5-tetrahydropyridine-2,6-dicarboxylate N-succinyltransferase (EC 2.3.1.117). Genes: dapD (GcLGCM259_1945, A0A5B7WWQ1)
  (S)-2,3,4,5-tetrahydrodipicolinate + succinyl-CoA + H2O = (S)-2-succinylamino-6-oxoheptanedioate + CoA [RHEA:17325]

Sub-pathway: DL-2,6-diaminopimelate from LL-2,6-diaminopimelate
Step 1 of 1: diaminopimelate epimerase (EC 5.1.1.7). Genes: dapF (GcLGCM259_0889, A0A5B7WTQ5)
  (2S,6S)-2,6-diaminopimelate = meso-2,6-diaminopimelate [RHEA:15393]

Sub-pathway: L-lysine from DL-2,6-diaminopimelate
Step 1 of 1: diaminopimelate decarboxylase (EC 4.1.1.20). Genes: lysA (GcLGCM259_1032, A0A5B7WRZ1)
  meso-2,6-diaminopimelate + H(+) = L-lysine + CO2 [RHEA:15101]

Pathway: L-lysine biosynthesis via DAP pathway (amino-acid biosynthesis) in Glutamicibacter creatinolyticus.
